Organism: Dioscorea dumetorum
Source: MapMan bin assignment (PLAZA 5.0)

Heavy metal cation-transporting (14):
DDU235G0008 DDU775G0061 DDU274G0027 DDU479G0152 DDU550G0206 DDU272G0143 DDU732G0050 DDU500G0365 DDU268G0009 DDU274G0234 DDU500G0207 DDU268G0007 DDU407G0436 DDU500G0266

MapMan bin: Solute transport > primary active transport > P-type ATPase superfamily > P1 family
Identifier: 24.1.2.1
Parent bin: Solute transport > primary active transport > P-type ATPase superfamily
Child terms with annotated genes: Solute transport > primary active transport > P-type ATPase superfamily > P1 family > P1B-type heavy metal cation-transporting ATPase (HMA) (14)
